A KEGG organism pathway
Organism: Kangiella profundi (Prokaryotes > Bacteria > other Gammaproteobacteria > Kangiella)
Projected from a reference pathway through KEGG orthologs, so not all of it need apply to this organism.

## Interactions and regulation (reference wiring, genes placed by orthology)
  Key: -> activation, -| inhibition, => induced expression, =| repressed expression, --- binding, -+- dissociation, ..> indirect effect, -/- lost interaction, ... state change.
  CW740_06440 [nagZ] -| CW740_03565 [blaI] (indirect effect)
  beta-Lactam antibiotics -| CW740_10485 [mrcA]; mrdA; CW740_03110 [ftsI]; the complex of CW740_10605 [acrB] + CW740_10600 [acrA] + CW740_09455 [tolC]/CW740_10610 [oprM]
  beta-Lactam antibiotics -> CW740_09685 [ampG] (indirect effect)
  beta-Lactam antibiotics -> CW740_03570 [blaR1]
  CW740_03570 [blaR1] -| CW740_03565 [blaI]
  CW740_09685 [ampG] -> CW740_06440 [nagZ] (indirect effect)

## Genes
  CW740_09685: AmpG family muropeptide MFS transporter [K08218]
  CW740_06440: beta-N-acetylhexosaminidase [K01207; EC 3.2.1.52]
  CW740_03570: energy transducer TonB [K02172]
  CW740_03565: CopY family transcriptional repressor [K02171]
  CW740_10600: efflux RND transporter periplasmic adaptor subunit [K03585]
  CW740_10605: multidrug efflux RND transporter permease subunit [K18138]
  CW740_10610: transporter [K18139]
  CW740_09455: type I secretion protein TolC [K12340]
  CW740_10485: penicillin-binding protein 1A [K05366; EC 2.4.99.28, 3.4.16.4]
  mrdA (CW740_01385): penicillin-binding protein 2 [K05515; EC 3.4.16.4]
  CW740_03110: peptidoglycan glycosyltransferase FtsI [K03587; EC 3.4.16.4]

This pathway is beta-Lactam resistance - Kangiella profundi.
KEGG pathway kpd01501
Class: Human Diseases > Drug resistance: antimicrobial
